# Secondary metabolism > terpenoids > terpene biosynthesis > triterpenoid synthase

Organism: Lactuca sativa
Source: MapMan bin assignment (PLAZA 5.0)

Genes assigned to this bin (15):
- Lsat_1_v5_gn_7_34361
- Lsat_1_v5_gn_6_80201
- Lsat_1_v5_gn_7_28400
- Lsat_1_v5_gn_1_77381
- Lsat_1_v5_gn_0_13160
- Lsat_1_v5_gn_8_71901
- Lsat_1_v5_gn_5_80860
- Lsat_1_v5_gn_4_134000
- Lsat_1_v5_gn_6_80160
- Lsat_1_v5_gn_3_19140
- Lsat_1_v5_gn_1_74301
- Lsat_1_v5_gn_1_125261
- Lsat_1_v5_gn_0_32480
- Lsat_1_v5_gn_4_74600
- Lsat_1_v5_gn_7_29000

Identifier: 9.1.4.3
Parent bin: Secondary metabolism > terpenoids > terpene biosynthesis
